Glycolysis in Molothrus ater

Class: Carbohydrate degradation. Proteins placed by automatic annotation (unreviewed entries).

Sub-pathway: D-glyceraldehyde 3-phosphate and glycerone phosphate from D-glucose
Step 1 of 4: hexokinase (EC 2.7.1.1); glucokinase (EC 2.7.1.2). Genes: Hk1_1 (MOLATE_R15230, A0A7L3VUH1), Hk1_0 (MOLATE_R15223, A0A7L3VVY9), Hk2 (MOLATE_R03876, A0A7L3VXG8)
  D-glucose + ATP = D-glucose 6-phosphate + ADP + H(+) [RHEA:17825]
  a D-hexose + ATP = a D-hexose 6-phosphate + ADP + H(+) [RHEA:22740]
  D-fructose + ATP = D-fructose 6-phosphate + ADP + H(+) [RHEA:16125]
Step 1 of 4: hexokinase (EC 2.7.1.1); glucokinase (EC 2.7.1.2); mannokinase (EC 2.7.1.7). Genes: Hk3 (MOLATE_R15308, A0A7L3VRP9), Gck (MOLATE_R03879, A0A7L3VWD1)
  D-glucose + ATP = D-glucose 6-phosphate + ADP + H(+) [RHEA:17825]
  a D-hexose + ATP = a D-hexose 6-phosphate + ADP + H(+) [RHEA:22740]
  D-fructose + ATP = D-fructose 6-phosphate + ADP + H(+) [RHEA:16125]
  D-mannose + ATP = D-mannose 6-phosphate + ADP + H(+) [RHEA:11028]
Step 2 of 4: glucose-6-phosphate isomerase (EC 5.3.1.9). Genes: Gpi (MOLATE_R08486, A0A7L3V5J7)
  alpha-D-glucose 6-phosphate = beta-D-fructose 6-phosphate [RHEA:11816]
Step 3 of 4: 6-phosphofructokinase (EC 2.7.1.11). Genes: Pfkl_0 (MOLATE_R09104, A0A7L3V8D9), Pfkl_1 (MOLATE_R09110, A0A7L3V9X9), Pfkp (MOLATE_R04554, A0A7L3VH05), Pfkm_1 (MOLATE_R14526, A0A7L3VKF9), Pfkm_0 (MOLATE_R14525, A0A7L3VKZ8)
  beta-D-fructose 6-phosphate + ATP = beta-D-fructose 1,6-bisphosphate + ADP + H(+) [RHEA:16109]
Step 4 of 4: fructose-bisphosphate aldolase (EC 4.1.2.13). Genes: Aldoc (MOLATE_R03918, A0A7L3V3W5), Aldob (MOLATE_R01272, A0A7L3VAD0)
  beta-D-fructose 1,6-bisphosphate = D-glyceraldehyde 3-phosphate + dihydroxyacetone phosphate [RHEA:14729]

Sub-pathway: D-glyceraldehyde 3-phosphate from glycerone phosphate
Step 1 of 1: triose-phosphate isomerase (EC 5.3.1.1); methylglyoxal synthase (EC 4.2.3.3). Genes: Tpi1 (MOLATE_R02141, A0A7L3UZR0)
  D-glyceraldehyde 3-phosphate = dihydroxyacetone phosphate [RHEA:18585]
  dihydroxyacetone phosphate = methylglyoxal + phosphate [RHEA:17937]

Sub-pathway: pyruvate from D-glyceraldehyde 3-phosphate
Step 1 of 5: glyceraldehyde-3-phosphate dehydrogenase (phosphorylating) (EC 1.2.1.12); glyceraldehyde-3-phosphate dehydrogenase (NAD(P)(+)) (phosphorylating) (EC 1.2.1.59). Genes: Gapdh (MOLATE_R02158, A0A7L3UZW4)
  D-glyceraldehyde 3-phosphate + phosphate + NAD(+) = (2R)-3-phospho-glyceroyl phosphate + NADH + H(+) [RHEA:10300]
  S-nitroso-L-cysteinyl-[GAPDH] + L-cysteinyl-[protein] = L-cysteinyl-[GAPDH] + S-nitroso-L-cysteinyl-[protein] [RHEA:66684]
Step 2 of 5: phosphoglycerate kinase (EC 2.7.2.3). Genes: Pgk (MOLATE_R05248, A0A7L3W198)
  (2R)-3-phosphoglycerate + ATP = (2R)-3-phospho-glyceroyl phosphate + ADP [RHEA:14801]
Step 4 of 5: phosphopyruvate hydratase (EC 4.2.1.11). Genes: Eno1 (MOLATE_R02854, A0A7L3VF85)
  (2R)-2-phosphoglycerate = phosphoenolpyruvate + H2O [RHEA:10164]
Step 5 of 5: pyruvate kinase (EC 2.7.1.40). Genes: Pkm (MOLATE_R07106, A0A7L3VUQ0)
  pyruvate + ATP = phosphoenolpyruvate + ADP + H(+) [RHEA:18157]

Not placed at a step:
Other members. Genes: Aldoa_0 (MOLATE_R17258, A0A7L3URV1), Eno2 (MOLATE_R02142, A0A7L3UYC9)
